# Spliceosome - Bipolaris zeicola
KEGG pathway bze03040
Organism: Bipolaris zeicola (Eukaryotes > Fungi > Ascomycetes > Dothideomycetes)
Derived from the reference map by orthology, which does not show that the pathway is active here.
Class: Genetic Information Processing > Transcription

[Genes]
COCCADRAFT_109715: hypothetical protein [K12836]
COCCADRAFT_7955: hypothetical protein [K12837]
COCCADRAFT_94586: hypothetical protein [K12811; EC 5.6.2.7]
COCCADRAFT_8807: hypothetical protein [K12812; EC 5.6.2.7]
COCCADRAFT_9210: hypothetical protein [K12858; EC 5.6.2.7]
COCCADRAFT_2872: hypothetical protein [K12854; EC 5.6.2.6]
COCCADRAFT_2854: hypothetical protein [K12852]
COCCADRAFT_96359: hypothetical protein [K12813; EC 5.6.2.6]
COCCADRAFT_87115: hypothetical protein [K28512]
COCCADRAFT_30220: hypothetical protein [K28450]
COCCADRAFT_107288: hypothetical protein [K28527]
COCCADRAFT_92020: hypothetical protein [K12816]
COCCADRAFT_495: hypothetical protein [K12819]
COCCADRAFT_26292: hypothetical protein [K12820; EC 5.6.2.6]
COCCADRAFT_82366: hypothetical protein [K11086]
COCCADRAFT_31704: hypothetical protein [K11087]
COCCADRAFT_6131: hypothetical protein [K11096]
COCCADRAFT_99525: hypothetical protein [K11088]
COCCADRAFT_34100: hypothetical protein [K11097]
COCCADRAFT_38375: hypothetical protein [K11098]
COCCADRAFT_2863: hypothetical protein [K11099]
COCCADRAFT_98522: hypothetical protein [K11093]
COCCADRAFT_33180: hypothetical protein [K12821]
COCCADRAFT_34811: hypothetical protein [K12822]
COCCADRAFT_33556: hypothetical protein [K12823; EC 5.6.2.7]
COCCADRAFT_41290: hypothetical protein [K11092]
COCCADRAFT_111544: hypothetical protein [K11094]
COCCADRAFT_7731: hypothetical protein [K11094]
COCCADRAFT_99281: hypothetical protein [K12825]
COCCADRAFT_26682: hypothetical protein [K12826]
COCCADRAFT_36806: hypothetical protein [K12827]
COCCADRAFT_9776: hypothetical protein [K12828]
COCCADRAFT_4818: hypothetical protein [K12829]
COCCADRAFT_81153: hypothetical protein [K12830]
COCCADRAFT_4951: hypothetical protein [K12831]
COCCADRAFT_37165: hypothetical protein [K12832]
COCCADRAFT_33412: hypothetical protein [K12833]
COCCADRAFT_1809: hypothetical protein [K12834]
COCCADRAFT_25459: hypothetical protein [K12839]
COCCADRAFT_95601: hypothetical protein [K12840]
COCCADRAFT_84425: hypothetical protein [K12842]
COCCADRAFT_85730: hypothetical protein [K12621]
COCCADRAFT_37924: hypothetical protein [K12622]
COCCADRAFT_34131: hypothetical protein [K12623]
COCCADRAFT_35034: hypothetical protein [K12624]
COCCADRAFT_5208: hypothetical protein [K12625]
COCCADRAFT_41504: hypothetical protein [K12626]
COCCADRAFT_95111: hypothetical protein [K12627]
COCCADRAFT_98275: hypothetical protein [K12843]
COCCADRAFT_85483: hypothetical protein [K12662]
COCCADRAFT_29306: hypothetical protein [K09567; EC 5.2.1.8]
COCCADRAFT_93957: hypothetical protein [K09567; EC 5.2.1.8]
COCCADRAFT_103372: hypothetical protein [K12844]
COCCADRAFT_99569: hypothetical protein [K12845]
COCCADRAFT_26134: hypothetical protein [K12855]
COCCADRAFT_98760: hypothetical protein [K12856]
COCCADRAFT_35805: hypothetical protein [K12857]
COCCADRAFT_35763: hypothetical protein [K12859]
COCCADRAFT_4660: hypothetical protein [K12859]
COCCADRAFT_106328: hypothetical protein [K12846]
COCCADRAFT_82575: hypothetical protein [K12847]
COCCADRAFT_107426: hypothetical protein [K11984]
COCCADRAFT_33220: hypothetical protein [K12848]
COCCADRAFT_8851: hypothetical protein [K12849]
COCCADRAFT_109016: hypothetical protein [K10599; EC 2.3.2.27]
COCCADRAFT_106807: hypothetical protein [K12860]
COCCADRAFT_88725: hypothetical protein [K12861]
COCCADRAFT_28732: hypothetical protein [K12862]
COCCADRAFT_32548: hypothetical protein [K12863]
COCCADRAFT_8090: hypothetical protein [K12864]
COCCADRAFT_1562: hypothetical protein [K03283]
COCCADRAFT_1711: hypothetical protein [K03283]
COCCADRAFT_37696: hypothetical protein [K06063]
COCCADRAFT_9926: hypothetical protein [K12867]
COCCADRAFT_108884: hypothetical protein [K12868]
COCCADRAFT_7352: hypothetical protein [K12869]
COCCADRAFT_83143: hypothetical protein [K12870]
COCCADRAFT_110028: hypothetical protein [K12733; EC 5.2.1.8]
COCCADRAFT_35906: hypothetical protein [K12871]
COCCADRAFT_22624: hypothetical protein [K12872]
COCCADRAFT_105139: hypothetical protein [K12873]
COCCADRAFT_110061: hypothetical protein [K12874]
COCCADRAFT_93304: hypothetical protein [K13106]
COCCADRAFT_6364: hypothetical protein [K13107]
COCCADRAFT_91363: hypothetical protein [K13108]
COCCADRAFT_96239: hypothetical protein [K13025; EC 5.6.2.7]
COCCADRAFT_89050: hypothetical protein [K12876]
COCCADRAFT_6792: hypothetical protein [K12877]
COCCADRAFT_33004: hypothetical protein [K12878]
COCCADRAFT_8484: hypothetical protein [K12879]
COCCADRAFT_101685: hypothetical protein [K12880]
COCCADRAFT_104092: hypothetical protein [K12881]
COCCADRAFT_90793: hypothetical protein [K13174]
COCCADRAFT_94843: hypothetical protein [K12882]
COCCADRAFT_6180: hypothetical protein [K12883]
